Pseudomonas sp. B16120
======================

Carbohydrate-active enzymes of this genome, by CAZy family (locus or protein name [GenBank protein]).
Taxonomy ID: 3235108
Lineage: cellular organisms; Bacteria; Pseudomonadati; Pseudomonadota; Gammaproteobacteria; Pseudomonadales; Pseudomonadaceae; Pseudomonas; unclassified Pseudomonas
Glycoside Hydrolases (GH) in 35 proteins; GlycosylTransferases (GT) in 37 proteins; Polysaccharide Lyases (PL) in 2 proteins; Carbohydrate Esterases (CE) in 4 proteins; Auxiliary Activitys (AA) in 2 proteins; Carbohydrate-Binding Modules (CBM) in 8 proteins

GH3 (2): AB4P90_08600 (NagZ) [XJP79571.1]; AB4P90_07855 (BglX) [XJP79432.1]
GH13 (5): AB4P90_23455 (TreC) [XJP76868.1]; AB4P90_16040 (TreS) [XJP75483.1]; AB4P90_16045 [XJP75484.1]; AB4P90_15430 (TreS) [XJP75366.1]; AB4P90_15620 [XJP75402.1]
GH15 (1): AB4P90_10990 [XJP80017.1]
GH17 (1): AB4P90_09670 [XJP79776.1]
GH17+GT2 (1): AB4P90_07165 [XJP79301.1]
GH19 (3): AB4P90_06865 [XJP79243.1]; AB4P90_00140 [XJP75226.1]; AB4P90_18540 [XJP75961.1]
GH23 (4): AB4P90_23435 (MltF) [XJP76864.1]; AB4P90_21205 [XJP76458.1]; AB4P90_08535 [XJP79558.1]; AB4P90_09185 [XJP79684.1]
GH23+CBM50+CBM50 (1): AB4P90_12930 [XJP80379.1]
GH39 (1): AB4P90_10920 [XJP80003.1]
GH50 (1): AB4P90_07480 [XJP79362.1]
GH73 (1): AB4P90_20485 (FlgJ) [XJP76320.1]
GH77 (1): AB4P90_15615 (MalQ) [XJP75401.1]
GH102 (1): AB4P90_27400 [XJP77605.1]
GH103 (2): AB4P90_25495 (MltB) [XJP77252.1]; AB4P90_25460 [XJP77246.1]
GH186 (1): AB4P90_02750 [XJP78475.1]
GHnc (5): AB4P90_12480 [XJP80293.1]; AB4P90_11350 [XJP80084.1]; AB4P90_02100 [XJP78355.1]; AB4P90_11690 [XJP80143.1]; AB4P90_10340 [XJP79901.1]
GT1 (1): AB4P90_13385 [XJP80787.1]
GT2 (7): AB4P90_10940 [XJP80007.1]; AB4P90_03290 [XJP78576.1]; AB4P90_15650 [XJP75408.1]; AB4P90_14370 (ArnC) [XJP80649.1]; AB4P90_01715 (PgaC) [XJP78282.1]; AB4P90_03080 [XJP78536.1]; AB4P90_05830 (Alg8) [XJP79051.1]
GT4 (9): AB4P90_10910 [XJP80001.1]; AB4P90_22935 [XJP76772.1]; AB4P90_10925 [XJP80004.1]; AB4P90_08990 [XJP79647.1]; AB4P90_10915 [XJP80002.1]; AB4P90_24055 (fragment) [XJP76984.1]; AB4P90_03285 [XJP78575.1]; AB4P90_03230 [XJP78565.1]; AB4P90_09025 [XJP79654.1]
GT5 (1): AB4P90_15605 (GlgA) [XJP75399.1]
GT9 (2): AB4P90_03220 (WaaF) [XJP78563.1]; AB4P90_03225 (WaaC) [XJP78564.1]
GT19 (1): AB4P90_07280 (LpxB) [XJP79324.1]
GT28 (1): AB4P90_05635 (MurG) [XJP79013.1]
GT30 (1): AB4P90_03335 (WaaA) [XJP78585.1]
GT35 (1): AB4P90_02640 [XJP78454.1]
GT51 (4): AB4P90_03995 (PbpC) [XJP80730.1]; AB4P90_27725 (MtgA) [XJP77669.1]; AB4P90_24380 (MrcB) [XJP77042.1]; AB4P90_02950 [XJP78512.1]
GT83 (2): AB4P90_14385 (ArnT) [XJP80652.1]; AB4P90_18280 (ArnT) [XJP75912.1]
GT104 (1): AB4P90_09305 (EarP) [XJP79708.1]
GT119 (2): AB4P90_25500 (RodA) [XJP80855.1]; AB4P90_05630 (FtsW) [XJP80742.1]
GT121 (1): AB4P90_03295 [XJP78577.1]
GTnc (2): AB4P90_02040 [XJP78343.1]; AB4P90_16115 [XJP75498.1]
PL5 (1): AB4P90_05800 [XJP79046.1]
PL7 (1): AB4P90_27320 [XJP77589.1]
CE4 (1): AB4P90_20020 (PuuE) [XJP76230.1]
CE4+GH153 (1): AB4P90_01710 (PgaB) [XJP78281.1]
CE9 (1): AB4P90_23395 (NagA) [XJP76859.1]
CE11 (1): AB4P90_05665 (LpxC) [XJP79019.1]
AA10 (1): AB4P90_19530 [XJP76139.1]
AA10+CBM73 (1): AB4P90_27130 [XJP77553.1]
CBM48+GH13 (3): AB4P90_15630 (GlgX) [XJP75404.1]; AB4P90_16035 (GlgB) [XJP75482.1]; AB4P90_15610 (TreZ) [XJP75400.1]
CBM50 (3): AB4P90_03465 [XJP78609.1]; AB4P90_07365 [XJP79339.1]; AB4P90_02315 (LysM) [XJP78396.1]